One subsystem of AGORA2 Enhydrobacter aerosaccus ATCC 27094, a genome-scale metabolic model of Enhydrobacter aerosaccus ATCC 27094, version 2.01: 8 reactions and 15 genes.

- 1-Pyrroline-5-carboxylate + 2 H2O + NAD+ => L-glutamate + H+ + NADH in the cytosol. 1-pyrroline-5-carboxylate dehydrogenase (EC 1.5.1.12), encoded by Enhydrobacter_aerosaccus_ATCC_27094__.RAST.CDS.3933.
- ATP + L-glutamate + Ammonium => ADP + L-glutamine + H+ + phosphate in the cytosol. Glutamine Synthetase (EC 6.3.1.2), encoded by Enhydrobacter_aerosaccus_ATCC_27094__.RAST.CDS.4756.
- L-glutamine + H2O => L-glutamate + Ammonium in the cytosol. glutaminase (EC 1.4.1.13, 1.4.7.1, 3.5.1.2, 3.5.1.38, 4.3.3.6, 6.3.4.2, 6.3.5.2, 6.3.5.4, 6.3.5.5), encoded by Enhydrobacter_aerosaccus_ATCC_27094__.RAST.CDS.4054 or Enhydrobacter_aerosaccus_ATCC_27094__.RAST.CDS.6495.
- L-glutamate + H+ => 4-Aminobutanoate + CO2 in the cytosol. Glutamate Decarboxylase (EC 4.1.1.15), encoded by Enhydrobacter_aerosaccus_ATCC_27094__.RAST.CDS.3331.
- L-glutamate + H2O + NAD+ => 2-Oxoglutarate + H+ + NADH + Ammonium in the cytosol. glutamate dehydrogenase (NAD) (EC 1.4.1.4), encoded by Enhydrobacter_aerosaccus_ATCC_27094__.RAST.CDS.1683.
- 2-Oxoglutarate + D-alanine <=> D-Glutamate + Pyruvate in the cytosol. D-alanine transaminase (EC 2.6.1.21), encoded by Enhydrobacter_aerosaccus_ATCC_27094__.RAST.CDS.4863.
- 2 L-glutamate + NADP+ <=> 2-Oxoglutarate + L-glutamine + H+ + NADPH in the cytosol. L-Glutamate:NADP+ oxidoreductase (transaminating) (EC 1.4.1.13), encoded by (Enhydrobacter_aerosaccus_ATCC_27094__.RAST.CDS.2961 or Enhydrobacter_aerosaccus_ATCC_27094__.RAST.CDS.3935 or Enhydrobacter_aerosaccus_ATCC_27094__.RAST.CDS.2479 or Enhydrobacter_aerosaccus_ATCC_27094__.RAST.CDS.3262) and (Enhydrobacter_aerosaccus_ATCC_27094__.RAST.CDS.2958 or Enhydrobacter_aerosaccus_ATCC_27094__.RAST.CDS.2091 or Enhydrobacter_aerosaccus_ATCC_27094__.RAST.CDS.4222 or Enhydrobacter_aerosaccus_ATCC_27094__.RAST.CDS.3936).
- L-Glutamate 5-semialdehyde + H2O + NAD+ => L-glutamate + 2 H+ + NADH in the cytosol. 1-pyrroline-5-carboxylate dehydrogenase (EC 1.5.1.12), encoded by Enhydrobacter_aerosaccus_ATCC_27094__.RAST.CDS.3933.

Genes: Enhydrobacter_aerosaccus_ATCC_27094__.RAST.CDS.4863, Enhydrobacter_aerosaccus_ATCC_27094__.RAST.CDS.4756, Enhydrobacter_aerosaccus_ATCC_27094__.RAST.CDS.3331, Enhydrobacter_aerosaccus_ATCC_27094__.RAST.CDS.1683, Enhydrobacter_aerosaccus_ATCC_27094__.RAST.CDS.4054, Enhydrobacter_aerosaccus_ATCC_27094__.RAST.CDS.6495, Enhydrobacter_aerosaccus_ATCC_27094__.RAST.CDS.2961, Enhydrobacter_aerosaccus_ATCC_27094__.RAST.CDS.3935, Enhydrobacter_aerosaccus_ATCC_27094__.RAST.CDS.2479, Enhydrobacter_aerosaccus_ATCC_27094__.RAST.CDS.3262, Enhydrobacter_aerosaccus_ATCC_27094__.RAST.CDS.2958, Enhydrobacter_aerosaccus_ATCC_27094__.RAST.CDS.2091, Enhydrobacter_aerosaccus_ATCC_27094__.RAST.CDS.4222, Enhydrobacter_aerosaccus_ATCC_27094__.RAST.CDS.3936, Enhydrobacter_aerosaccus_ATCC_27094__.RAST.CDS.3933

Subsystem: Glutamate metabolism